Pathway: Arginine and proline metabolism - Corynebacterium matruchotii
KEGG pathway cmat00330
Organism: Corynebacterium matruchotii (Prokaryotes > Bacteria > Actinomycetota > Corynebacterium)
Genes are placed on KEGG's reference pathway by orthology. The organism may not use every step.
Only part of this genome's gene assignments is listed here.
Class: Metabolism > Amino acid metabolism

Proline biosynthesis, glutamate => proline (module M00015, complete in this genome)
Step 1: L-Glutamate => L-Glutamyl 5-phosphate. ATP + L-Glutamate <=> ADP + L-Glutamyl 5-phosphate (R00239, EC 2.7.2.11). Catalysed by glutamate 5-kinase: HBA49_03345.
Step 2: L-Glutamyl 5-phosphate => L-Glutamate 5-semialdehyde. L-Glutamate 5-semialdehyde + Orthophosphate + NADP+ <=> L-Glutamyl 5-phosphate + NADPH + H+ (R03313, EC 1.2.1.41). Catalysed by glutamate-5-semialdehyde dehydrogenase: HBA49_03340.
Step 3: L-Glutamate 5-semialdehyde <=> (S)-1-Pyrroline-5-carboxylate. L-Glutamate 5-semialdehyde <=> (S)-1-Pyrroline-5-carboxylate + H2O (R03314). Non-enzymatic.
Step 4: (S)-1-Pyrroline-5-carboxylate <=> L-Proline. L-Proline + NADP+ <=> (S)-1-Pyrroline-5-carboxylate + NADPH + H+ (R01251, EC 1.5.1.2). Catalysed by pyrroline-5-carboxylate reductase: proC (HBA49_08340).

Proline degradation, proline => glutamate (module M00970, complete in this genome)
Step 1: L-Proline => (S)-1-Pyrroline-5-carboxylate. L-Proline + Quinone <=> (S)-1-Pyrroline-5-carboxylate + Hydroquinone (R01253, EC 1.5.5.2). Catalysed by RHH-type transcriptional regulator, proline utilization regulon repressor / proline dehydrogenase / delta 1-pyrroline-5-carboxylate dehydrogenase: HBA49_10960.
Step 2: (S)-1-Pyrroline-5-carboxylate <=> L-Glutamate 5-semialdehyde. L-Glutamate 5-semialdehyde <=> (S)-1-Pyrroline-5-carboxylate + H2O (R03314). Non-enzymatic.
Step 3: L-Glutamate 5-semialdehyde => L-Glutamate. L-Glutamate 5-semialdehyde + NADP+ + H2O <=> L-Glutamate + NADPH + H+ (R13148, EC 1.2.1.88). Catalysed by RHH-type transcriptional regulator, proline utilization regulon repressor / proline dehydrogenase / delta 1-pyrroline-5-carboxylate dehydrogenase: HBA49_10960.

Further reactions
  S-Adenosylmethioninamine + Putrescine => Spermidine. S-Adenosylmethioninamine + Putrescine <=> 5'-Methylthioadenosine + Spermidine (R01920, EC 2.5.1.16). Catalysed by spermidine synthase: HBA49_09775.
  (S)-1-Pyrroline-5-carboxylate <=> L-Proline. L-Proline + NAD+ <=> (S)-1-Pyrroline-5-carboxylate + NADH + H+ (R01248, EC 1.5.1.2). Catalysed by pyrroline-5-carboxylate reductase: proC.
  L-Glutamate 5-semialdehyde => L-Glutamate. L-Glutamate 5-semialdehyde + NAD+ + H2O <=> L-Glutamate + NADH + H+ (R00245, EC 1.2.1.88). Catalysed by RHH-type transcriptional regulator, proline utilization regulon repressor / proline dehydrogenase / delta 1-pyrroline-5-carboxylate dehydrogenase: HBA49_10960.
  (S)-1-Pyrroline-5-carboxylate => L-Glutamate. (S)-1-Pyrroline-5-carboxylate + NAD+ + 2 H2O <=> L-Glutamate + NADH + H+ (R00707, EC 1.2.1.88). Catalysed by RHH-type transcriptional regulator, proline utilization regulon repressor / proline dehydrogenase / delta 1-pyrroline-5-carboxylate dehydrogenase: HBA49_10960.
  L-1-Pyrroline-3-hydroxy-5-carboxylate => Hydroxyproline. Hydroxyproline + NAD+ <=> L-1-Pyrroline-3-hydroxy-5-carboxylate + NADH + H+ (R03291, EC 1.5.1.2). Catalysed by pyrroline-5-carboxylate reductase: proC.
  L-1-Pyrroline-3-hydroxy-5-carboxylate => Hydroxyproline. Hydroxyproline + NADP+ <=> L-1-Pyrroline-3-hydroxy-5-carboxylate + NADPH + H+ (R03293, EC 1.5.1.2). Catalysed by pyrroline-5-carboxylate reductase: proC.
  L-4-Hydroxyglutamate semialdehyde => L-erythro-4-Hydroxyglutamate. L-erythro-4-Hydroxyglutamate + NADH + H+ <=> L-4-Hydroxyglutamate semialdehyde + NAD+ + H2O (R05051, EC 1.2.1.88). Catalysed by RHH-type transcriptional regulator, proline utilization regulon repressor / proline dehydrogenase / delta 1-pyrroline-5-carboxylate dehydrogenase: HBA49_10960.
  L-1-Pyrroline-3-hydroxy-5-carboxylate => L-erythro-4-Hydroxyglutamate. L-1-Pyrroline-3-hydroxy-5-carboxylate + NAD+ + 2 H2O <=> L-erythro-4-Hydroxyglutamate + NADH + H+ (R04444, EC 1.2.1.88). Catalysed by RHH-type transcriptional regulator, proline utilization regulon repressor / proline dehydrogenase / delta 1-pyrroline-5-carboxylate dehydrogenase: HBA49_10960.
  L-1-Pyrroline-3-hydroxy-5-carboxylate => L-erythro-4-Hydroxyglutamate. L-1-Pyrroline-3-hydroxy-5-carboxylate + NADP+ + 2 H2O <=> L-erythro-4-Hydroxyglutamate + NADPH + H+ (R04445, EC 1.2.1.88). Catalysed by RHH-type transcriptional regulator, proline utilization regulon repressor / proline dehydrogenase / delta 1-pyrroline-5-carboxylate dehydrogenase: HBA49_10960.

Modules complete in this genome
  Proline biosynthesis, glutamate => proline (M00015)
  Proline degradation, proline => glutamate (M00970)
